# RNA processing > RNA surveillance > exosome complex > associated co-factor activities > Nuclear Exosome Targeting (NEXT) activation complex

Organism: Chara braunii
Source: MapMan bin assignment (PLAZA 5.0)

RNA processing > RNA surveillance > exosome complex > associated co-factor activities > Nuclear Exosome Targeting (NEXT) activation complex > RNA helicase component MTR4/HEN2 (2):
CBR_g19459, CBR_g46718

RNA processing > RNA surveillance > exosome complex > associated co-factor activities > Nuclear Exosome Targeting (NEXT) activation complex > component RBM7 (1):
CBR_g955

RNA processing > RNA surveillance > exosome complex > associated co-factor activities > Nuclear Exosome Targeting (NEXT) activation complex > component ZCCHC8 (1):
CBR_g21963

Identifier: 16.4.1.2.3
Parent bin: RNA processing > RNA surveillance > exosome complex > associated co-factor activities
Child terms with annotated genes: RNA processing > RNA surveillance > exosome complex > associated co-factor activities > Nuclear Exosome Targeting (NEXT) activation complex > RNA helicase component MTR4/HEN2 (2); RNA processing > RNA surveillance > exosome complex > associated co-factor activities > Nuclear Exosome Targeting (NEXT) activation complex > component RBM7 (1); RNA processing > RNA surveillance > exosome complex > associated co-factor activities > Nuclear Exosome Targeting (NEXT) activation complex > component ZCCHC8 (1)
